Hydrogen sulfide biosynthesis in Mongoliitalea lutea

Class: Sulfur metabolism. Proteins placed by automatic annotation (unreviewed entries).

Sub-pathway: sulfite from sulfate
Step 2 of 3: adenylyl-sulfate kinase (EC 2.7.1.25). Genes: cysC (GCM10008106_17760, A0A8J3CWN9)
  adenosine 5'-phosphosulfate + ATP = 3'-phosphoadenylyl sulfate + ADP + H(+) [RHEA:24152]
